AGORA2 Anaerostipes sp 3 2 56FAA: Purine catabolism
Organism: Anaerostipes sp 3 2 56FAA
11 reactions and 13 genes.

1. 5aizc decarboxylase (5AIZCDC), EC 4.1.1.21
   5-amino-1-(5-phospho-D-ribosyl)imidazole-4-carboxylate + H+ -> 5-amino-1-(5-phospho-D-ribosyl)imidazole + CO2  (cytosol)
   Genes: 665937.3.peg.2472

2. adenosine hydrolase (ADNUC), EC 3.2.2.8
   Adenosine + H2O -> Adenine + D-ribose  (cytosol)
   Genes: 665937.3.peg.1391 and 665937.3.peg.1395

3. Purine-Nucleoside Phosphorylase (Deoxyadenosine) (PUNP2), EC 2.4.2.1
   2-deoxyadenosine + phosphate <-> 2-Deoxy-D-ribose 1-phosphate + Adenine  (cytosol)
   Genes: 665937.3.peg.1262

4. Purine-Nucleoside Phosphorylase (Deoxyguanosine) (PUNP4), EC 2.4.2.1, 2.4.2.4
   Deoxyguanosine + phosphate <-> 2-Deoxy-D-ribose 1-phosphate + Guanine  (cytosol)
   Genes: 665937.3.peg.1262

5. Purine-Nucleoside Phosphorylase (Deoxyinosine) (PUNP6), EC 2.4.2.1, 2.4.2.4
   Deoxyinosine + phosphate <-> 2-Deoxy-D-ribose 1-phosphate + Hypoxanthine  (cytosol)
   Genes: 665937.3.peg.1262

6. Purine-Nucleoside Phosphorylase (Inosine) (PUNP5), EC 2.4.2.1, 2.4.2.15
   Inosine + phosphate <-> Hypoxanthine + alpha-D-Ribose 1-phosphate  (cytosol)
   Genes: 665937.3.peg.1262

7. Purine-Nucleoside Phosphorylase (Guanosine) (PUNP3), EC 2.4.2.1, 2.4.2.15
   Guanosine + phosphate <-> Guanine + alpha-D-Ribose 1-phosphate  (cytosol)
   Genes: 665937.3.peg.1262

8. Guanine Deaminase (GUAD), EC 3.5.4.3
   Guanine + H2O + H+ -> Ammonium + Xanthine  (cytosol)
   Genes: 665937.3.peg.747

9. xanthine phosphoribosyltransferase (XPPT), EC 2.4.2.22, 2.4.2.8
   5-Phospho-alpha-D-ribose 1-diphosphate + Xanthine -> Diphosphate + Xanthosine 5-phosphate  (cytosol)
   Genes: 665937.3.3275.peg

10. Xanthine:NAD+ Oxidoreductase (r0502), EC 1.17.1.4
   H2O + NAD+ + Xanthine -> H+ + NADH + Urate  (cytosol)
   Genes: 665937.3.peg.2592 or (665937.3.peg.2643 and 665937.3.peg.2644 and 665937.3.peg.2645 and 665937.3.peg.2646 and 665937.3.peg.2647)

11. 5-Nucleotidase (IMP) (NTD11), EC 3.1.3.5, 3.1.3.99
   H2O + IMP -> Inosine + phosphate  (cytosol)
   Genes: 665937.3.peg.1695

Genes: 665937.3.peg.2472, 665937.3.peg.1391, 665937.3.peg.1395, 665937.3.peg.747, 665937.3.peg.1695, 665937.3.peg.1262, 665937.3.3275.peg, 665937.3.peg.2592, 665937.3.peg.2643, 665937.3.peg.2644, 665937.3.peg.2645, 665937.3.peg.2646, 665937.3.peg.2647